phosphatidylethanolamine biosynthesis II

Organism: Catharanthus roseus
Source: CroseusCyc enzyme list, placed on PMN pathways by enzyme name (computationally predicted pathway/genome database)

Reactions in order:
1. H+ + L-serine => ethanolamine + CO2 (EC 4.1.1; RXN-5641)
   no enzyme is linked to this step in the database
2. ethanolamine + ATP => H+ + O-phosphoethanolamine + ADP (EC 2.7.1.82; ETHANOLAMINE-KINASE-RXN)
   enzyme: ethanolamine kinase, encoded by CRO_141085, CRO_141088, CRO_111408
3. H+ + O-phosphoethanolamine + CTP => CDP-ethanolamine + diphosphate (EC 2.7.7.14; 2.7.7.14-RXN)
   enzyme: ethanolamine-phosphate cytidylyltransferase, encoded by CRO_137357, CRO_106375
4. a 1,2-diacyl-sn-glycerol + CDP-ethanolamine => a phosphatidylethanolamine + CMP + H+ (EC 2.7.8.1; ETHANOLAMINEPHOSPHOTRANSFERASE-RXN)
   enzyme: 1,2-diacyl-sn-glycerol ethanolaminephosphotransferase, encoded by CRO_135873, CRO_113435

Genes (7): CRO_141085, CRO_141088, CRO_111408, CRO_137357, CRO_106375, CRO_135873, CRO_113435

Identifier: PWY4FS-6
Synonyms: Kennedy pathway
Pathway class: Phosphatidylethanolamine Biosynthesis
Evidence in the reference record: computational

Summary (from the reference record of this pathway):
Phospholipids are the major structural components of biological membranes in plants, animals, and yeasts. In plants, phospholipids predominate extra-chloroplast membranes including the plasma membrane, mitochondria membrane, endoplasmic reticulum, and microsomal membrane, with phosphatidylcholine and phosphatidylethanolamine being the major constituents. Phospholipids are mostly synthesized in the endoplasmic reticulum membrane. Once synthesized, they are transported to other phospholipid containing membranes. There are at least three different pathways contribute to phosphatidylethanolamine biosynthesis, the decarboxylation pathway (phosphatidylserine and phosphatidylethanolamine biosynthesis I), the phosphoethanolamine transfer pathway (depicted here), and the base (head group) exchange reaction (a phosphatidylethanolamine + L-serine <=> a phosphatidylserine + ethanolamine). The phosphoethanolamine transfer pathway (this one) is believed to be the major pathway in phosphatidylserine biosynthesis.
